EMBL GEMs Alicyclobacillus mali NBRC 102425: Citric Acid Cycle
Organism: Alicyclobacillus mali NBRC 102425
13 reactions and 17 genes.
The model file names no subsystems; reactions are grouped by the subsystem or pathway that their identifiers have in BiGG, VMH, KEGG or MetaCyc, so a group may be only a fragment of its pathway.

- Fumarate + H2O <=> L-Malate in the cytosol. Fumarase (EC 4.2.1.2), encoded by WP_067849038.1.
- L-Malate + NAD+ <=> H+ + NADH + Oxaloacetate in the cytosol. Malate dehydrogenase (EC 1.1.1.37), encoded by WP_067847395.1 or WP_067849063.1 or WP_067850493.1.
- Acetyl-CoA + H2O + Oxaloacetate => Citrate + CoA + H+ in the cytosol. Citrate synthase (EC 2.3.3.3), encoded by WP_067845630.1.
- Citrate <=> Isocitrate in the cytosol. Aconitase (EC 4.2.1.3), encoded by WP_067847865.1.
- Cis-Aconitate + H2O <=> Isocitrate in the cytosol. Aconitase (half-reaction B, Isocitrate hydro-lyase) (EC 4.2.1.3), encoded by WP_067847865.1.
- Isocitrate + NADP+ <=> 2-Oxoglutarate + CO2 + NADPH in the cytosol. Isocitrate dehydrogenase (NADP) (EC 1.1.1.42), encoded by WP_067847392.1.
- 2-Oxoglutarate + CoA + NAD+ => CO2 + NADH + Succinyl-CoA in the cytosol. 2-Oxogluterate dehydrogenase (EC 2.3.1.61), encoded by WP_067845820.1 and WP_067845823.1 and WP_067851372.1.
- ATP + CoA + Succinate <=> ADP + Phosphate + Succinyl-CoA in the cytosol. Succinyl-CoA synthetase (ADP-forming) (EC 6.2.1.5), encoded by WP_067848467.1 and WP_067848470.1.
- 2-Oxoglutarate + H+ => CO2 + Succinic semialdehyde in the cytosol. 2 oxoglutarate decarboxylase (EC 4.1.1.71), encoded by WP_067850869.1.
- Citrate <=> Cis-Aconitate + H2O in the cytosol. Aconitase (half-reaction A, Citrate hydro-lyase) (EC 4.2.1.3), encoded by WP_067847865.1.
- L-Malate + Ubiquinone-8 => Oxaloacetate + Ubiquinol-8 in the cytosol. Malate dehydrogenase (ubiquinone 8 as acceptor), encoded by WP_067845827.1.
- L-Malate + Menaquinone 8 => Menaquinol 8 + Oxaloacetate in the cytosol. Malate dehydrogenase (menaquinone 8 as acceptor), encoded by WP_067845827.1.
- FADH2 + Fumarate => FAD + Succinate in the cytosol. Succinate dehydrogenase (EC 1.3.5.1), encoded by WP_067848351.1 and WP_067848353.1 and WP_067848356.1.

Genes: WP_067847865.1, WP_067845820.1, WP_067845823.1, WP_067851372.1, WP_067845630.1, WP_067849038.1, WP_067847392.1, WP_067847395.1, WP_067849063.1, WP_067850493.1, WP_067845827.1, WP_067850869.1, WP_067848351.1, WP_067848353.1, WP_067848356.1, WP_067848467.1, WP_067848470.1